A KEGG organism pathway
Organism: Tessaracoccus aquimaris (Prokaryotes > Bacteria > Actinomycetota > Tessaracoccus)
The steps and any description are KEGG's general ones. This genome's genes are matched to them by orthology.

Reaction sequence 1
1. Pantothenate => D-4'-Phosphopantothenate. ATP + Pantothenate <=> ADP + D-4'-Phosphopantothenate (R03018, EC 2.7.1.33). Catalysed by type I pantothenate kinase: BW730_10160.
2. D-4'-Phosphopantothenate => (R)-4'-Phosphopantothenoyl-L-cysteine. CTP + D-4'-Phosphopantothenate + L-Cysteine <=> CMP + Diphosphate + (R)-4'-Phosphopantothenoyl-L-cysteine (R04231, EC 6.3.2.5). Catalysed by phosphopantothenoylcysteine decarboxylase / phosphopantothenate---cysteine ligase: BW730_08660.
3. (R)-4'-Phosphopantothenoyl-L-cysteine => Pantetheine 4'-phosphate. (R)-4'-Phosphopantothenoyl-L-cysteine <=> Pantetheine 4'-phosphate + CO2 (R03269, EC 4.1.1.36). Catalysed by phosphopantothenoylcysteine decarboxylase / phosphopantothenate---cysteine ligase: BW730_08660.
4. Pantetheine 4'-phosphate <=> Dephospho-CoA. ATP + Pantetheine 4'-phosphate <=> Diphosphate + Dephospho-CoA (R03035, EC 2.7.7.3). Catalysed by pantetheine-phosphate adenylyltransferase: BW730_02570.
5. Dephospho-CoA => CoA. ATP + Dephospho-CoA <=> ADP + CoA (R00130, EC 2.7.1.24). Catalysed by dephospho-CoA kinase: BW730_07690.

Further reactions
L-Valine <=> 3-Methyl-2-oxobutanoic acid. L-Valine + 2-Oxoglutarate <=> 3-Methyl-2-oxobutanoic acid + L-Glutamate (R01214, EC 2.6.1.42). Catalysed by branched-chain amino acid aminotransferase: BW730_10005, BW730_12760.
3-Aminopropanal => beta-Alanine. 3-Aminopropanal + NAD+ + H2O <=> beta-Alanine + NADH + H+ (R00904, EC 1.2.1.3). Catalysed by aldehyde dehydrogenase (NAD+): BW730_08425.
CoA + Apo-[acyl-carrier protein] => Acyl-carrier protein + Adenosine 3',5'-bisphosphate. CoA + Apo-[acyl-carrier protein] <=> Adenosine 3',5'-bisphosphate + Acyl-carrier protein (R01625, EC 2.7.8.7). Catalysed by holo-[acyl-carrier protein] synthase: BW730_10145.
Pyruvate => (S)-2-Acetolactate. (S)-2-Acetolactate + CO2 <=> 2 Pyruvate (R00226, EC 2.2.1.6). Catalysed by acetolactate synthase I/II/III large subunit: BW730_03240; acetolactate synthase I/III small subunit: BW730_03245.
(R)-2,3-Dihydroxy-3-methylbutanoate => 3-Methyl-2-oxobutanoic acid. (R)-2,3-Dihydroxy-3-methylbutanoate <=> 3-Methyl-2-oxobutanoic acid + H2O (R04441, EC 4.2.1.9). Catalysed by dihydroxy-acid dehydratase: BW730_07290.
Pantetheine => Pantetheine 4'-phosphate. ATP + Pantetheine <=> ADP + Pantetheine 4'-phosphate (R02971, EC 2.7.1.33). Catalysed by type I pantothenate kinase: BW730_10160.
N-((R)-Pantothenoyl)-L-cysteine => (R)-4'-Phosphopantothenoyl-L-cysteine. ATP + N-((R)-Pantothenoyl)-L-cysteine <=> ADP + (R)-4'-Phosphopantothenoyl-L-cysteine (R04391, EC 2.7.1.33). Catalysed by type I pantothenate kinase: BW730_10160.

Name of this pathway: Pantothenate and CoA biosynthesis - Tessaracoccus aquimaris
KEGG pathway tes00770
Class: Metabolism > Metabolism of cofactors and vitamins

Modules complete in this genome
Coenzyme A biosynthesis, pantothenate => CoA (M00120)
